Target: Asphd1
Organism: Mus musculus (translated from human by orthology)
Evidence: text mining, prediction, high-throughput screens or automatic expansion of pathway diagrams; not curated as such by hand
Identifier: Q2TA57
Protein name: Aspartate beta-hydroxylase domain-containing protein 1

Text-mined or predicted regulation:
Transcription factors without a cited paper, each regulates transcription of Asphd1: Ctcf, E2f1, E2f4, Egr1, Stat1, Tfap2c, Znf263 [PAZAR, DoRothEA confidence D]